Pathway: Pyruvate metabolism - Thiothrix litoralis
KEGG pathway tlo00620
Organism: Thiothrix litoralis (Prokaryotes > Bacteria > other Gammaproteobacteria > Thiothrix)
Derived from the reference map by orthology, which does not show that the pathway is active here.
Class: Metabolism > Carbohydrate metabolism

Pyruvate oxidation, pyruvate => acetyl-CoA (module M00307, complete in this genome):
(1) Pyruvate + Thiamin diphosphate => 2-(alpha-Hydroxyethyl)thiamine diphosphate. Pyruvate + Thiamin diphosphate <=> 2-(alpha-Hydroxyethyl)thiamine diphosphate + CO2 (R00014, EC 1.2.4.1). Catalysed by pyruvate dehydrogenase E1 component: aceE (J9253_06835), aceE (J9253_16880).
(2) 2-(alpha-Hydroxyethyl)thiamine diphosphate + Enzyme N6-(lipoyl)lysine <=> [Dihydrolipoyllysine-residue acetyltransferase] S-acetyldihydrolipoyllysine + Thiamin diphosphate (R03270, EC 1.2.4.1). Catalysed by pyruvate dehydrogenase E1 component: aceE.
(3) [Dihydrolipoyllysine-residue acetyltransferase] S-acetyldihydrolipoyllysine <=> Acetyl-CoA + Enzyme N6-(dihydrolipoyl)lysine. Acetyl-CoA + Enzyme N6-(dihydrolipoyl)lysine <=> CoA + [Dihydrolipoyllysine-residue acetyltransferase] S-acetyldihydrolipoyllysine (R02569, EC 2.3.1.12). Catalysed by pyruvate dehydrogenase E2 component (dihydrolipoyllysine-residue acetyltransferase): aceF (J9253_06830), J9253_16875.
* Alternative to steps 1-3: Pyruvate => Acetyl-CoA. Pyruvate + CoA + NAD+ <=> Acetyl-CoA + CO2 + NADH + H+ (R00209, EC 1.2.1.104). Catalysed by pyruvate dehydrogenase E1 component: aceE; dihydrolipoyl dehydrogenase: lpdA (J9253_03575), lpdA (J9253_06825), lpdA (J9253_16870); pyruvate dehydrogenase E2 component (dihydrolipoyllysine-residue acetyltransferase): aceF, J9253_16875. Alternatively: 2 Reduced ferredoxin + Acetyl-CoA + CO2 + 2 H+ <=> 2 Oxidized ferredoxin + Pyruvate + CoA (R01196, EC 1.2.7.1). Catalysed by pyruvate ferredoxin oxidoreductase alpha subunit: porA (J9253_04670); pyruvate ferredoxin oxidoreductase beta subunit: J9253_04665; pyruvate ferredoxin oxidoreductase gamma subunit: J9253_04675.
(4) Enzyme N6-(dihydrolipoyl)lysine <=> Enzyme N6-(lipoyl)lysine. Enzyme N6-(dihydrolipoyl)lysine + NAD+ <=> Enzyme N6-(lipoyl)lysine + NADH + H+ (R07618, EC 1.8.1.4). Catalysed by dihydrolipoyl dehydrogenase: lpdA.

Phosphate acetyltransferase-acetate kinase pathway, acetyl-CoA => acetate (module M00579, complete in this genome):
(1) Acetyl-CoA <=> Acetyl phosphate. Acetyl-CoA + Orthophosphate <=> CoA + Acetyl phosphate (R00230, EC 2.3.1.8). Catalysed by phosphate acetyltransferase: pta (J9253_08115).
(2) Acetyl phosphate <=> Acetate. ATP + Acetate <=> ADP + Acetyl phosphate (R00315, EC 2.7.2.1). Catalysed by acetate kinase: J9253_08110.

CAM (Crassulacean acid metabolism), light (module M00169, complete in this genome):
(1) (S)-Malate <=> Pyruvate + CO2. (S)-Malate + NADP+ <=> Pyruvate + CO2 + NADPH + H+ (R00216, EC 1.1.1.40). Catalysed by malate dehydrogenase (oxaloacetate-decarboxylating)(NADP+): J9253_14660, J9253_16485.
(2) Pyruvate <=> Phosphoenolpyruvate. ATP + Pyruvate + Orthophosphate <=> AMP + Phosphoenolpyruvate + Diphosphate (R00206, EC 2.7.9.1). Catalysed by pyruvate, orthophosphate dikinase: J9253_08095.

Further reactions:
* Phosphoenolpyruvate => Oxaloacetate. Orthophosphate + Oxaloacetate <=> H2O + Phosphoenolpyruvate + CO2 (R00345, EC 4.1.1.31). Catalysed by phosphoenolpyruvate carboxylase: ppc (J9253_12580).
* Pyruvate <=> Phosphoenolpyruvate. ATP + Pyruvate + H2O <=> AMP + Phosphoenolpyruvate + Orthophosphate (R00199, EC 2.7.9.2). Catalysed by pyruvate, water dikinase: ppsA (J9253_08770).
* Phosphoenolpyruvate => Pyruvate. ATP + Pyruvate <=> ADP + Phosphoenolpyruvate (R00200, EC 2.7.1.40). Catalysed by pyruvate kinase: J9253_08880, pyk (J9253_18270).
* Acetate <=> Acetyl adenylate. ATP + Acetate <=> Diphosphate + Acetyl adenylate (R00316, EC 6.2.1.1). Catalysed by acetyl-CoA synthetase: acs (J9253_13415).
* Acetyl adenylate <=> Acetyl-CoA. Acetyl adenylate + CoA <=> AMP + Acetyl-CoA (R00236, EC 6.2.1.1). Catalysed by acetyl-CoA synthetase: acs.
* Acetyl-CoA => Acetoacetyl-CoA. 2 Acetyl-CoA <=> CoA + Acetoacetyl-CoA (R00238, EC 2.3.1.9). Catalysed by acetyl-CoA C-acetyltransferase: J9253_12445.
* Acetyl-CoA => (R)-2-Hydroxybutane-1,2,4-tricarboxylate. Acetyl-CoA + H2O + 2-Oxoglutarate <=> (R)-2-Hydroxybutane-1,2,4-tricarboxylate + CoA (R00271, EC 2.3.3.14). Catalysed by homocitrate synthase NifV: nifV (J9253_07215).
* Acetyl-CoA => (S)-Malate. (S)-Malate + CoA <=> Acetyl-CoA + H2O + Glyoxylate (R00472, EC 2.3.3.9). Catalysed by malate synthase: J9253_17325.
* Pyruvate => Oxaloacetate. ATP + Pyruvate + HCO3- <=> ADP + Orthophosphate + Oxaloacetate (R00344, EC 6.4.1.1). Catalysed by pyruvate carboxylase: J9253_06320.
* Acetyl-CoA => Malonyl-CoA. ATP + Acetyl-CoA + HCO3- <=> ADP + Orthophosphate + Malonyl-CoA (R00742, EC 6.4.1.2). Catalysed by acetyl-CoA carboxylase, biotin carboxylase subunit: accC (J9253_09810); acetyl-CoA carboxylase carboxyl transferase subunit alpha: J9253_03840; acetyl-CoA carboxylase carboxyl transferase subunit beta: J9253_11530; acetyl-CoA carboxylase biotin carboxyl carrier protein: J9253_09805.
* Acetyl-CoA => alpha-Isopropylmalate. alpha-Isopropylmalate + CoA <=> Acetyl-CoA + 3-Methyl-2-oxobutanoic acid + H2O (R01213, EC 2.3.3.13). Catalysed by 2-isopropylmalate synthase: J9253_08720, leuA (J9253_18335).
* Pyruvate <=> (R)-Lactate. (R)-Lactate + Quinone <=> Pyruvate + Hydroquinone (R11591, EC 1.1.5.12). Catalysed by D-lactate dehydrogenase (quinone): dld (J9253_16525).
* (R)-Lactate <=> Pyruvate. (R)-Lactate + NAD+ <=> Pyruvate + NADH + H+ (R00704, EC 1.1.1.28). Catalysed by D-lactate dehydrogenase (quinone): dld.
* Oxaloacetate <=> Phosphoenolpyruvate. ATP + Oxaloacetate <=> ADP + Phosphoenolpyruvate + CO2 (R00341, EC 4.1.1.49). Catalysed by phosphoenolpyruvate carboxykinase (ATP): pckA (J9253_04945).
* Phosphoenolpyruvate => Pyruvate. Nucleoside triphosphate + Pyruvate <=> NDP + Phosphoenolpyruvate (R02320, EC 2.7.1.40). Catalysed by pyruvate kinase: J9253_08880, pyk.
* Oxaloacetate <=> Phosphoenolpyruvate. Diphosphate + Oxaloacetate <=> Orthophosphate + Phosphoenolpyruvate + CO2 (R00346, EC 4.1.1.38). Catalysed by phosphoenolpyruvate carboxykinase (diphosphate): J9253_16855.
* (S)-Malate <=> Fumarate. (S)-Malate <=> Fumarate + H2O (R01082, EC 4.2.1.2). Catalysed by fumarate hydratase, class I: J9253_07845.
* (S)-Malate <=> Oxaloacetate. (S)-Malate + FAD <=> Oxaloacetate + FADH2 (R01257, EC 1.1.5.4). Catalysed by malate dehydrogenase (quinone): mqo (J9253_08535).
* Ethanol <=> Acetaldehyde. Ethanol + NADP+ <=> Acetaldehyde + NADPH + H+ (R00746, EC 1.1.1.2). Catalysed by alcohol dehydrogenase (NADP+): J9253_07830.
* Acetaldehyde <=> Acetate. Acetaldehyde + NADP+ + H2O <=> Acetate + NADPH + H+ (R00711, EC 1.2.1.-). Catalysed by aldehyde dehydrogenase: J9253_13685.
* (R)-S-Lactoylglutathione => (R)-Lactate. (R)-S-Lactoylglutathione + H2O <=> Glutathione + (R)-Lactate (R01736, EC 3.1.2.6). Catalysed by hydroxyacylglutathione hydrolase: gloB (J9253_13965), J9253_16605.
* (R)-S-Lactoylglutathione <=> Methylglyoxal. (R)-S-Lactoylglutathione <=> Glutathione + Methylglyoxal (R02530, EC 4.4.1.5). Catalysed by lactoylglutathione lyase: gloA (J9253_12380).
* Ethanol <=> Acetaldehyde. Ethanol + 2 Ferricytochrome c <=> 2 Ferrocytochrome c + Acetaldehyde + 2 H+ (R05198, EC 1.1.2.8). Catalysed by alcohol dehydrogenase (cytochrome c): J9253_13805.

Compounds on the reference map, across all species:
Pyruvate; Acetyl-CoA; Acetate; Oxaloacetate; Succinate; Formate; Thiamin diphosphate; Phosphoenolpyruvate; Malonyl-CoA; Acetaldehyde; Fumarate; (S)-Malate; (S)-Lactate; Acetyl phosphate; (R)-Lactate; Acetoacetyl-CoA; (S)-Lactaldehyde; Ethanol; Methylglyoxal; (R)-Lactaldehyde; (R)-2-Hydroxybutane-1,2,4-tricarboxylate; (R)-2-Ethylmalate; alpha-Isopropylmalate; Acetylenedicarboxylate; (R)-S-Lactoylglutathione; 2-Hydroxyethylenedicarboxylate; 2-(alpha-Hydroxyethyl)thiamine diphosphate; Acetyl adenylate; 2-Propylmalate; Enzyme N6-(lipoyl)lysine; Enzyme N6-(dihydrolipoyl)lysine; [Dihydrolipoyllysine-residue acetyltransferase] S-acetyldihydrolipoyllysine

Modules complete in this genome:
* Phosphate acetyltransferase-acetate kinase pathway, acetyl-CoA => acetate (M00579)
* Pyruvate oxidation, pyruvate => acetyl-CoA (M00307)
* CAM (Crassulacean acid metabolism), light (M00169)

Related pathways:
* Glycolysis / Gluconeogenesis; Citrate cycle (TCA cycle); Fatty acid biosynthesis; Alanine, aspartate and glutamate metabolism; Glycine, serine and threonine metabolism; Valine, leucine and isoleucine biosynthesis; Lysine biosynthesis; Glyoxylate and dicarboxylate metabolism; Propanoate metabolism; Butanoate metabolism; Nicotinate and nicotinamide metabolism
